KDO(2)-lipid A biosynthesis in Nitratireductor aquibiodomus

Class: Glycolipid biosynthesis. Proteins placed by automatic annotation (unreviewed entries).

Other members. Genes: SAMN05216452_0199 (A0A1H4IPJ9), acpP (SAMN05216452_3797, A0A1H4NIH6)
